MapMan bin: RNA processing > organelle machinery > RNA homeostasis > plastidial mRNA stabilisation > stability factor (CRP1)
Species: Cucumis sativus
Database: MapMan bin assignment (MapMan store resource 536)
Identifier: 16.6.3.3.11
Parent bin: RNA processing > organelle machinery > RNA homeostasis > plastidial mRNA stabilisation

Genes assigned to this bin (1):
- csav3_6g031600
